Pathway: Glyoxylate and dicarboxylate metabolism - Hungatella hathewayi
KEGG pathway hhj00630
Organism: Hungatella hathewayi (Prokaryotes > Bacteria > Clostridia > Hungatella)
The steps and any description are KEGG's general ones. This genome's genes are matched to them by orthology.
Class: Metabolism > Carbohydrate metabolism

Reactions
  Acetyl-CoA => Acetoacetyl-CoA. 2 Acetyl-CoA <=> CoA + Acetoacetyl-CoA (R00238, EC 2.3.1.9). Catalysed by acetyl-CoA C-acetyltransferase: NQ487_27470.
  2-Phosphoglycolate => Glycolate. 2-Phosphoglycolate + H2O <=> Glycolate + Orthophosphate (R01334, EC 3.1.3.18). Catalysed by phosphoglycolate phosphatase: NQ487_15960.
  Hydrogen peroxide => Oxygen. 2 Hydrogen peroxide <=> Oxygen + 2 H2O (R00009, EC 1.11.1.6). Catalysed by catalase: NQ487_14280.
  Glycine => L-Serine. 5,10-Methylenetetrahydrofolate + Glycine + H2O <=> Tetrahydrofolate + L-Serine (R00945, EC 2.1.2.1). Catalysed by glycine hydroxymethyltransferase: NQ487_04690.
  Hydroxypyruvate => D-Glycerate. D-Glycerate + NAD+ <=> Hydroxypyruvate + NADH + H+ (R01388, EC 1.1.1.29). Catalysed by glycerate dehydrogenase: NQ487_10475, NQ487_25205.
  Glycine => Ammonia. Glycine + Tetrahydrofolate + NAD+ <=> 5,10-Methylenetetrahydrofolate + Ammonia + CO2 + NADH + H+ (R01221, EC 1.4.1.27). Catalysed by glycine cleavage system P protein (glycine dehydrogenase) subunit 1: gcvPA (NQ487_15915); glycine cleavage system P protein (glycine dehydrogenase) subunit 2: gcvPB (NQ487_15910); dihydrolipoyl dehydrogenase: lpdA (NQ487_15900), lpdA (NQ487_09820); glycine cleavage system T protein (aminomethyltransferase): gcvT (NQ487_15925); glycine cleavage system H protein: gcvH (NQ487_15920).
  Acetyl-CoA + Oxaloacetate <=> Citrate. Citrate + CoA <=> Acetyl-CoA + H2O + Oxaloacetate (R00351, EC 2.3.3.1). Catalysed by citrate synthase: NQ487_30420, NQ487_15560.
  Citrate <=> cis-Aconitate. Citrate <=> cis-Aconitate + H2O (R01325, EC 4.2.1.3). Catalysed by aconitate hydratase: NQ487_15565.
  cis-Aconitate <=> Isocitrate. Isocitrate <=> cis-Aconitate + H2O (R01900, EC 4.2.1.3). Catalysed by aconitate hydratase: NQ487_15565.
  Glycolate <=> Glyoxylate. Glycolate + NAD+ <=> Glyoxylate + NADH + H+ (R00717, EC 1.1.1.29). Catalysed by glycerate dehydrogenase: NQ487_10475, NQ487_25205.
  L-Glutamate => L-Glutamine. ATP + L-Glutamate + Ammonia <=> ADP + Orthophosphate + L-Glutamine (R00253, EC 6.3.1.2). Catalysed by glutamine synthetase: NQ487_03845, glnA (NQ487_10340), glnA (NQ487_13310).
  D-Glycerate => 2-Phospho-D-glycerate. D-Glycerate + ATP <=> 2-Phospho-D-glycerate + ADP (R08572, EC 2.7.1.165). Catalysed by glycerate 2-kinase: NQ487_00585.
  4-Hydroxy-2-oxoglutarate <=> Pyruvate + Glyoxylate (R00470, EC 4.1.3.42). Catalysed by 2-dehydro-3-deoxyphosphogluconate aldolase / (4S)-4-hydroxy-2-oxoglutarate aldolase: NQ487_04790, NQ487_18745, NQ487_25370.
  Ethylene glycol <=> Glycolaldehyde. Ethylene glycol + NAD+ <=> Glycolaldehyde + NADH + H+ (R01781, EC 1.1.1.77). Catalysed by lactaldehyde reductase: fucO (NQ487_13085).

Modules complete in this genome
  Glycine cleavage system (M00621)
